Ectoine biosynthesis in Advenella kashmirensis WT001

Class: Amine and polyamine biosynthesis. Proteins placed by automatic annotation (unreviewed entries).

Sub-pathway: L-ectoine from L-aspartate 4-semialdehyde
Step 1 of 3: diaminobutyrate--2-oxoglutarate transaminase (EC 2.6.1.76). Genes: TKWG_13555 (I3UCS8)
  L-2,4-diaminobutanoate + 2-oxoglutarate = L-aspartate 4-semialdehyde + L-glutamate [RHEA:11160]
Step 2 of 3: diaminobutyrate acetyltransferase (EC 2.3.1.178). Genes: ectA (TKWG_13560, I3UCS9)
  L-2,4-diaminobutanoate + acetyl-CoA = (2S)-4-acetamido-2-aminobutanoate + CoA + H(+) [RHEA:16901]
Step 3 of 3: ectoine synthase (EC 4.2.1.108). Genes: ectC (TKWG_13550, I3UCS7)
  (2S)-4-acetamido-2-aminobutanoate = L-ectoine + H2O [RHEA:17281]
